Organism: Luminiphilus syltensis NOR5-1B. Proteins placed by automatic annotation (unreviewed entries).

Sub-pathway: menaquinol from 1,4-dihydroxy-2-naphthoate
Step 2 of 2: demethylmenaquinone methyltransferase (EC 2.1.1.163); 2-methoxy-6-polyprenyl-1,4-benzoquinol methylase (EC 2.1.1.201). Genes: ubiE (NOR51B_628, B8KUS4)
  a 2-demethylmenaquinol + S-adenosyl-L-methionine = a menaquinol + S-adenosyl-L-homocysteine + H(+) [RHEA:42640]
  a 2-methoxy-6-(all-trans-polyprenyl)benzene-1,4-diol + S-adenosyl-L-methionine = a 5-methoxy-2-methyl-3-(all-trans-polyprenyl)benzene-1,4-diol + S-adenosyl-L-homocysteine + H(+) [RHEA:28286]

Not placed at a step:
Other members. Genes: NOR51B_2688 (B8KUX3)

Pathway: menaquinone biosynthesis (quinol/quinone metabolism) in Luminiphilus syltensis NOR5-1B.
